Organism: Porticoccaceae bacterium LTM1, genome GCA_030252795.1 (Gammaproteobacteria); 7 of 8 orthologous groups of one pathway present.

- PlsC, 1-acyl-sn-glycerol-3-phosphate acyltransferase (COG0204; EC 2.3.1.51): QP938_00065 (WIO74333.1, 249 aa), QP938_09485 (WIO73531.1, 194 aa), QP938_10455 (WIO75656.1, 388 aa), QP938_11930 (WIO73996.1, 1150 aa)
  a 1-acyl-sn-glycero-3-phosphate + an acyl-CoA = a 1,2-diacyl-sn-glycero-3-phosphate + CoA
- CdsA, CDP-diglyceride synthetase (COG0575; EC 2.7.7.41): QP938_05075 (WIO75285.1, 277 aa)
  a 1,2-diacyl-sn-glycero-3-phosphate + CTP + H(+) = a CDP-1,2-diacyl-sn-glycerol + diphosphate
- Cls, Phosphatidylserine/phosphatidylglycerophosphate/cardiolipin synthase (COG1502; EC 2.7.8.8): QP938_04650 (WIO75202.1, 525 aa)
  a CDP-1,2-diacyl-sn-glycerol + L-serine = a 1,2-diacyl-sn-glycero-3-phospho-L-serine + CMP + H(+)
- Psd, Phosphatidylserine decarboxylase (COG0688; EC 4.1.1.65): QP938_03675 (WIO75017.1, 285 aa)
  a 1,2-diacyl-sn-glycero-3-phospho-L-serine + H(+) = a 1,2-diacyl-sn-glycero-3-phosphoethanolamine + CO2
- PgsA, Phosphatidylglycerophosphate synthase (COG0558; EC 2.7.8.5): QP938_07080 (WIO73077.1, 187 aa)
  a CDP-1,2-diacyl-sn-glycerol + sn-glycerol 3-phosphate = a 1,2-diacyl-sn-glycero-3-phospho-(1'-sn-glycero-3'-phosphate) + CMP + H(+)
- PgpA, Phosphatidylglycerophosphatase A (COG1267; EC 3.1.3.27): QP938_11770 (WIO73965.1, 166 aa)
  a 1,2-diacyl-sn-glycero-3-phospho-(1'-sn-glycero-3'-phosphate) + H2O = a 1,2-diacyl-sn-glycero-3-phospho-(1'-sn-glycerol) + phosphate
- PgpB, Membrane-associated phospholipid phosphatase (COG0671; EC 3.1.3.27): QP938_00540 (WIO74422.1, 173 aa)
  a 1,2-diacyl-sn-glycero-3-phospho-(1'-sn-glycero-3'-phosphate) + H2O = a 1,2-diacyl-sn-glycero-3-phospho-(1'-sn-glycerol) + phosphate
Not found in this genome: PlsB (COG2937)

Pathway or system: Phospholipid biosynthesis.
